Glutathione metabolism - Colletes gigas
KEGG pathway cgig00480
Organism: Colletes gigas (Eukaryotes > Animals > Insects > Hymenoptera)
Genes are placed on KEGG's reference pathway by orthology. The organism may not use every step.
Class: Metabolism > Metabolism of other amino acids

## Glutathione biosynthesis, glutamate => glutathione (module M00118, complete in this genome)
(1) L-Glutamate => gamma-L-Glutamyl-L-cysteine. ATP + L-Glutamate + L-Cysteine <=> ADP + Orthophosphate + gamma-L-Glutamyl-L-cysteine (R00894, EC 6.3.2.2). Catalysed by glutamate---cysteine ligase catalytic subunit: Gclc (122398689); glutamate---cysteine ligase regulatory subunit: Gclm (122399418).
(2) gamma-L-Glutamyl-L-cysteine => Glutathione. ATP + gamma-L-Glutamyl-L-cysteine + Glycine <=> ADP + Orthophosphate + Glutathione (R00497, EC 6.3.2.3). Catalysed by glutathione synthase: 122399565, 122402485.

## Further reactions
  gamma-L-Glutamyl-L-cysteine => L-Cysteine + 5-Oxoproline. gamma-L-Glutamyl-L-cysteine <=> 5-Oxoproline + L-Cysteine (R02743, EC 4.3.2.9). Catalysed by gamma-glutamylcyclotransferase: 122404271.
  5-Oxoproline => L-Glutamate. ATP + 5-Oxoproline + 2 H2O <=> ADP + Orthophosphate + L-Glutamate (R00251, EC 3.5.2.9). Catalysed by 5-oxoprolinase (ATP-hydrolysing): 122398550.
  Glutathione => Cys-Gly + L-Glutamate. Glutathione + H2O <=> Cys-Gly + L-Glutamate (R00494, EC 3.4.19.13). Catalysed by gamma-glutamyltranspeptidase / glutathione hydrolase / leukotriene-C4 hydrolase: 122398418, 122398837.
  Cys-Gly => Glycine + L-Cysteine. Cys-Gly + H2O <=> L-Cysteine + Glycine (R00899, EC 3.4.11.1, 3.4.11.2). Catalysed by leucyl aminopeptidase: 122405125; aminopeptidase N: 122403732, superdeath (122403750), 122404757.
  Glutathione disulfide <=> Glutathione. Pyrimidodiazepine + Glutathione disulfide + H2O <=> 6-Pyruvoyltetrahydropterin + 2 Glutathione (R03984, EC 1.5.4.1). Catalysed by pyrimidodiazepine synthase: 122395362.
  Glutathione + L-Amino acid => (5-L-Glutamyl)-L-amino acid + Cys-Gly. Glutathione + L-Amino acid <=> Cys-Gly + (5-L-Glutamyl)-L-amino acid (R01262, EC 2.3.2.2). Catalysed by gamma-glutamyltranspeptidase / glutathione hydrolase / leukotriene-C4 hydrolase: 122398418, 122398837.
  (5-L-Glutamyl)-L-amino acid <=> 5-Oxoproline + L-Amino acid (R03749, EC 4.3.2.9). Catalysed by gamma-glutamylcyclotransferase: 122404271.
  Glutathione => Glutathione disulfide. Insulin + 2 Glutathione <=> Reduced insulin + Glutathione disulfide (R02824, EC 1.8.4.2). Catalysed by protein-disulfide reductase (glutathione): 122395297.
  Glutathione => Glutathione disulfide. Lipid hydroperoxide + 2 Glutathione <=> Lipid + Glutathione disulfide + 2 H2O (R03167, EC 1.11.1.12). Catalysed by phospholipid-hydroperoxide glutathione peroxidase: 122399219.
  RX + Glutathione => R-S-Glutathione. RX + Glutathione <=> Halide + R-S-Glutathione (R03522, EC 2.5.1.18). Catalysed by glutathione S-transferase: 122395362, 122397640, 122398013, 122399664, 122401233, 122401235, 122402558; prostaglandin-H2 D-isomerase / glutathione transferase: 122395459, GstS1 (122397057), GstS4 (122397471).
  R-S-Glutathione => R-S-Cysteinylglycine + L-Glutamate. R-S-Glutathione + H2O <=> R-S-Cysteinylglycine + L-Glutamate (R03916, EC 2.3.2.2). Catalysed by gamma-glutamyltranspeptidase / glutathione hydrolase / leukotriene-C4 hydrolase: 122398418, 122398837.
  R-S-Cysteinylglycine => S-Substituted L-cysteine + Glycine. R-S-Cysteinylglycine + H2O <=> S-Substituted L-cysteine + Glycine (R04951, EC 3.4.11.1, 3.4.11.2). Catalysed by leucyl aminopeptidase: 122405125; aminopeptidase N: 122403732, superdeath, 122404757.
  Glutathione => Glutathione disulfide. Protein dithiol + Glutathione disulfide <=> Protein disulfide + 2 Glutathione (R03915, EC 1.8.4.2). Catalysed by protein-disulfide reductase (glutathione): 122395297.
  Glutathione <=> Cys-Gly + 5-Oxoproline (R11861, EC 4.3.2.7). Catalysed by glutathione-specific gamma-glutamylcyclotransferase: 122396002, 122403252.
  Glutathione => Glutathione disulfide. 2 Glutathione + ROOH <=> Glutathione disulfide + H2O + ROH (R12578, EC 1.11.1.27). Catalysed by peroxiredoxin 6: Prx6a (122395936).
  Spermidine => Spermine. S-Adenosylmethioninamine + Spermidine <=> 5'-Methylthioadenosine + Spermine (R02869, EC 2.5.1.22). Catalysed by spermine synthase: Sms (122399365).
  Tryparedoxin => Tryparedoxin disulfide. 2'-Deoxyribonucleoside diphosphate + Tryparedoxin disulfide + H2O <=> Ribonucleoside diphosphate + Tryparedoxin (R08363, EC 1.17.4.1). Catalysed by ribonucleoside-diphosphate reductase subunit M1: RnrL (122400407); ribonucleoside-diphosphate reductase subunit M2: RnrS (122405231).
  Trypanothione => Trypanothione disulfide. 2'-Deoxyribonucleoside diphosphate + Trypanothione disulfide + H2O <=> Ribonucleoside diphosphate + Trypanothione (R08364, EC 1.17.4.1). Catalysed by ribonucleoside-diphosphate reductase subunit M1: RnrL; ribonucleoside-diphosphate reductase subunit M2: RnrS.
  NADP+ => NADPH. Isocitrate + NADP+ <=> 2-Oxoglutarate + CO2 + NADPH + H+ (R00267, EC 1.1.1.42). Catalysed by isocitrate dehydrogenase: Idh (122404921).
  NADP+ => NADPH. 6-Phospho-D-gluconate + NADP+ <=> D-Ribulose 5-phosphate + CO2 + NADPH + H+ (R01528, EC 1.1.1.44). Catalysed by 6-phosphogluconate dehydrogenase: Pgd (122401801).
  NADP+ => NADPH. beta-D-Glucose 6-phosphate + NADP+ <=> D-Glucono-1,5-lactone 6-phosphate + NADPH + H+ (R02736, EC 1.1.1.363, 1.1.1.49). Catalysed by glucose-6-phosphate 1-dehydrogenase: Zw (122397808).
  L-Ornithine => Putrescine. L-Ornithine <=> Putrescine + CO2 (R00670, EC 4.1.1.17). Catalysed by ornithine decarboxylase: 122399397, 122401942.
  Putrescine => Spermidine. S-Adenosylmethioninamine + Putrescine <=> 5'-Methylthioadenosine + Spermidine (R01920, EC 2.5.1.16). Catalysed by spermidine synthase: SpdS (122399645).
  Cadaverine => Aminopropylcadaverine. S-Adenosylmethioninamine + Cadaverine <=> 5'-Methylthioadenosine + Aminopropylcadaverine (R08359, EC 2.5.1.16). Catalysed by spermidine synthase: SpdS.

## Modules complete in this genome
  Glutathione biosynthesis, glutamate => glutathione (M00118)
